# Oxidative phosphorylation - Congregibacter variabilis
KEGG pathway cvb00190
Organism: Congregibacter variabilis (Prokaryotes > Bacteria > other Gammaproteobacteria > Congregibacter)
Projected from a reference pathway through KEGG orthologs, so not all of it need apply to this organism.
Class: Metabolism > Energy metabolism

Reactions
Succinate + Quinone => Fumarate + Hydroquinone. Quinone + Succinate <=> Hydroquinone + Fumarate (R02164, EC 1.3.5.1). Catalysed by succinate dehydrogenase flavoprotein subunit: R0135_08265; succinate dehydrogenase flavoprotein subunit: sdhA (R0135_02250); succinate dehydrogenase iron-sulfur subunit: R0135_02255; succinate dehydrogenase cytochrome b subunit: sdhC (R0135_02240); succinate dehydrogenase membrane anchor subunit: sdhD (R0135_02245); succinate dehydrogenase iron-sulfur subunit: R0135_08260; succinate dehydrogenase subunit C: R0135_08270.

Other genes on the map
petA (R0135_07310): (GenBank) ubiquinol-cytochrome c reductase iron-sulfur subunit [K00411; EC 7.1.1.8]
R0135_07305: ubiquinol-cytochrome c reductase [K00412]
cyoE (R0135_11985): (GenBank) heme o synthase [K02257; EC 2.5.1.141]
R0135_11965: cytochrome c oxidase subunit 3 [K02276; EC 7.1.1.9]
ctaD (R0135_11955): (GenBank) cytochrome c oxidase subunit I [K02274; EC 7.1.1.9]
coxB (R0135_11950): (GenBank) cytochrome c oxidase subunit II [K02275; EC 7.1.1.9]
R0135_11960: cytochrome c oxidase assembly protein [K02258]
R0135_08310: COX15/CtaA family protein [K02259; EC 1.17.99.9]
ccoN (R0135_01725): (GenBank) cytochrome-c oxidase, cbb3-type subunit I [K00404; EC 7.1.1.9]
ccoO (R0135_01720): (GenBank) cytochrome-c oxidase, cbb3-type subunit II [K00405]
R0135_01715: cbb3-type cytochrome c oxidase subunit 3 [K00407]
ccoP (R0135_01710): (GenBank) cytochrome-c oxidase, cbb3-type subunit III [K00406]
R0135_06120: cytochrome ubiquinol oxidase subunit I [K00425; EC 7.1.1.7]
cydB (R0135_06125): (GenBank) cytochrome d ubiquinol oxidase subunit II [K00426; EC 7.1.1.7]
R0135_11770: c-type cytochrome [K08738]
atpA (R0135_11670): (GenBank) F0F1 ATP synthase subunit alpha [K02111; EC 7.1.2.2, 7.2.2.1]
R0135_15285: alternate F1F0 ATPase, F1 subunit alpha [K02111; EC 7.1.2.2, 7.2.2.1]
atpD (R0135_11660): (GenBank) F0F1 ATP synthase subunit beta [K02112; EC 7.1.2.2, 7.2.2.1]
atpD (R0135_15250): (GenBank) F0F1 ATP synthase subunit beta [K02112; EC 7.1.2.2, 7.2.2.1]
atpG (R0135_11665): (GenBank) F0F1 ATP synthase subunit gamma [K02115]
R0135_15290: F0F1 ATP synthase subunit gamma [K02115]
R0135_11675: F0F1 ATP synthase subunit delta [K02113]
R0135_11655: F0F1 ATP synthase subunit epsilon [K02114]
R0135_15255: F0F1 ATP synthase subunit epsilon [K02114]
atpB (R0135_11690): (GenBank) F0F1 ATP synthase subunit A [K02108]
R0135_15270: F0F1 ATP synthase subunit A [K02108]
R0135_11680: F0F1 ATP synthase subunit B [K02109]
R0135_15280: hypothetical protein [K02109]
atpE (R0135_11685): (GenBank) F0F1 ATP synthase subunit C [K02110]
R0135_15275: F0F1 ATP synthase subunit C [K02110]
R0135_08595: inorganic pyrophosphatase [K01507; EC 3.6.1.1]
ppk1 (R0135_02020): (GenBank) polyphosphate kinase 1 [K00937; EC 2.7.4.1]
ppk2 (R0135_00525): (GenBank) polyphosphate kinase 2 [K22468; EC 2.7.4.34]
ppk2 (R0135_13270): (GenBank) polyphosphate kinase 2 [K22468; EC 2.7.4.34]

Modules complete in this genome
Cytochrome c oxidase, cbb3-type (M00156)
Succinate dehydrogenase, prokaryotes (M00149)
Cytochrome c oxidase, prokaryotes (M00155)
F-type ATPase, prokaryotes and chloroplasts (M00157)
